EMBL GEMs Flavobacterium johnsoniae UW101 UW101 ATCC 17061: Nucleotide Metabolism
Organism: Flavobacterium johnsoniae UW101 UW101 ATCC 17061
3 reactions and 3 genes.
The model file names no subsystems; reactions are grouped by the subsystem or pathway that their identifiers have in BiGG, VMH, KEGG or MetaCyc, so a group may be only a fragment of its pathway.

1. Adenylate kinase (Inorganic triphosphate), EC 2.7.4.3
   AMP + Inorganic triphosphate ⇌ ADP + Diphosphate  (cytosol)
   Genes: FJOH_RS02195 [WP_012022512_1]

2. CMP deaminase, EC 3.5.4.12
   CMP + H+ + H2O → Ammonium + UMP  (cytosol)
   Genes: FJOH_RS02800 [WP_012022621_1]

3. CTP synthase  NH3, EC 6.3.4.2
   ATP + Ammonium + UTP → ADP + CTP + 2 H+ + Phosphate  (cytosol)
   Genes: FJOH_RS12390 [WP_012024449_1]